# Protein homeostasis > proteolysis > serine-type peptidase activities > S8-class protease (subtilisin) families > protease (SBT5)

Organism: Hordeum vulgare
Source: MapMan bin assignment (PLAZA 5.0)

Genes assigned to this bin (6):
- Horvu_MOREX_5H01G033400
- Horvu_MOREX_5H01G414900
- Horvu_MOREX_6H01G217600
- Horvu_MOREX_3H01G412400
- Horvu_MOREX_2H01G632200
- Horvu_MOREX_7H01G533400

Identifier: 19.4.2.1.5
Parent bin: Protein homeostasis > proteolysis > serine-type peptidase activities > S8-class protease (subtilisin) families
